Organism: Mergibacter septicus. Proteins placed by automatic annotation (unreviewed entries).

Sub-pathway: FAD from FMN
Step 1 of 1: FAD synthase (EC 2.7.7.2); riboflavin kinase (EC 2.7.1.26). Genes: ribF (CEP48_01960, A0A8D4IZH0)
  FMN + ATP + H(+) = FAD + diphosphate [RHEA:17237]
  riboflavin + ATP = FMN + ADP + H(+) [RHEA:14357]

Pathway: FAD biosynthesis (cofactor biosynthesis) in Mergibacter septicus.
